A KEGG organism pathway
Organism: Monoglobus pectinilyticus (Prokaryotes > Bacteria > Clostridia > Monoglobus)
Derived from the reference map by orthology, which does not show that the pathway is active here.
Only part of this genome's gene assignments is listed here.

Reactions:
beta-Alanine => Pantothenate. ATP + (R)-Pantoate + beta-Alanine <=> AMP + Diphosphate + Pantothenate (R02473, EC 6.3.2.1). Catalysed by pantoate--beta-alanine ligase: B9O19_01153.
L-Aspartate => beta-Alanine. L-Aspartate <=> beta-Alanine + CO2 (R00489, EC 4.1.1.11). Catalysed by aspartate 1-decarboxylase: B9O19_01152.

The pathway described above: beta-Alanine metabolism - Monoglobus pectinilyticus
KEGG pathway mpec00410
Class: Metabolism > Metabolism of other amino acids
